1-deoxy-D-xylulose 5-phosphate biosynthesis in Adhaeribacter soli

Class: Metabolic intermediate biosynthesis. Proteins placed by automatic annotation (unreviewed entries).

Sub-pathway: 1-deoxy-D-xylulose 5-phosphate from D-glyceraldehyde 3-phosphate and pyruvate
Step 1 of 1: 1-deoxy-D-xylulose-5-phosphate synthase (EC 2.2.1.7). Genes: dxs (F0P94_10385, A0A5N1IV51)
  D-glyceraldehyde 3-phosphate + pyruvate + H(+) = 1-deoxy-D-xylulose 5-phosphate + CO2 [RHEA:12605]
